Purine nucleoside salvage in Microbacterium marinum

Class: Purine metabolism. Proteins placed by automatic annotation (unreviewed entries).

Member: purine-nucleoside phosphorylase (EC 2.4.2.1). Genes: BKA24_001029 (A0A7W7FIG4)
  a purine 2'-deoxy-D-ribonucleoside + phosphate = a purine nucleobase + 2-deoxy-alpha-D-ribose 1-phosphate [RHEA:36431]
